Organism: Malus domestica
Source: MdomesticaCyc enzyme list, placed on PMN pathways by enzyme name (computationally predicted pathway/genome database)

Reactions in order:
1. ammonium + L-glutamate + ATP => H+ + L-glutamine + ADP + phosphate (EC 6.3.1.2)
   enzyme: glutamine synthetase, encoded by MD09G1270600, MD13G1006600, MD13G1180400, MD14G1238700, MD16G1001400, MD16G1181300, MD17G1268700, MD00G1214800
2. 2-oxoglutarate + L-glutamine + 2 reduced ferredoxin [iron-sulfur] cluster + 2 H+ => 2 L-glutamate + 2 oxidized ferredoxin [iron-sulfur] cluster (EC 1.4.7.1)
   enzyme: glutamate dehydrogenase (ferredoxin), encoded by MD14G1087500
3. L-glutamine + 2-oxoglutarate + NADH + H+ => 2 L-glutamate + NAD+ (EC 1.4.1.14)
   enzyme: glutamate synthase, encoded by MD01G1219500, MD07G1290500

Genes (11): MD09G1270600, MD13G1006600, MD13G1180400, MD14G1238700, MD16G1001400, MD16G1181300, MD17G1268700, MD00G1214800, MD14G1087500, MD01G1219500, MD07G1290500

Pathway name: superpathway of ammonia assimilation (plants)

Identifier: PWY-3282
Synonyms: GS/GOGAT pathway
Pathway class: Ammonia Assimilation
Sub-pathways: ammonia assimilation cycle II; ammonia assimilation cycle I
Evidence in the reference record: curator inference

Summary (from the reference record of this pathway):
The primary nitrogen assimilation routes in photosynthetic eukaryotes and prokaryotes are nitrogen fixation, nitrate assimilation, and ammonia assimilation. Ammonia is liberated by photorespiration, protein and amino acid metabolism, and the breakdown of nitrogen transport compounds. The rate of ammonia generation during photorespiration is about 10 times the rate of nitrate assimilation. The ammonia released from photorespiration is immediately re-assimilated via the ammonia assimilation cycle. The net result of this cycle is the conversion of one molecule of ammonia to one molecule of glutamate at the expense of one ATP molecule. The pathway includes two steps catalyzed by glutamine synthetase (GS) and glutamate synthase (also known as glutamine oxoglutarate aminotansferase or GOGAT), and thus is often referred to as the GS/GOGAT pathway. Two types of GOGAT are known in photosynthetic organisms - NADH-dependent, and ferredoxin-dependent. NADH-GOGAT is found in the nucleus of vascular plants, fungi, and diatoms. The ferredoxin-dependent enzyme is only found in Cyanobacteria and photosynthetic eukaryotes. Plants possess both enzymes. An NADPH-dependent version of GOGAT is found in non-photosynthetic bacteria and archaea (see ammonia assimilation cycle III).
